A KEGG organism pathway
Organism: Rathayibacter sp. VKM Ac-2759 (Prokaryotes > Bacteria > Actinomycetota > Rathayibacter)
Derived from the reference map by orthology, which does not show that the pathway is active here.
Only part of this genome's gene assignments is listed here.

Reaction sequence 1 (genes listed for only part of it)
1. D-Galactose => alpha-D-Galactose. Reaction R10619.
2. alpha-D-Galactose => alpha-D-Galactose 1-phosphate. ATP + alpha-D-Galactose <=> ADP + alpha-D-Galactose 1-phosphate (R01092, EC 2.7.1.6). Catalysed by galactokinase: galK (GSU68_13185).
3. alpha-D-Galactose 1-phosphate + UDP-glucose <=> UDP-alpha-D-galactose + D-Glucose 1-phosphate. UDP-glucose + alpha-D-Galactose 1-phosphate <=> D-Glucose 1-phosphate + UDP-alpha-D-galactose (R00955, EC 2.7.7.12). Catalysed by UDPglucose--hexose-1-phosphate uridylyltransferase: galT (GSU68_13180).
4. UDP-alpha-D-galactose <=> UDP-glucose. UDP-glucose <=> UDP-alpha-D-galactose (R00291, EC 5.1.3.2). Catalysed by UDP-glucose 4-epimerase: galE (GSU68_12100).

Further reactions
* D-Galactose <=> D-Tagatose (R13545, EC 5.3.1.4). Catalysed by L-arabinose isomerase: araA (GSU68_02290).
* Galactan => D-Galactose. Galactan + H2O <=> D-Galactose + Galactan (R01105, EC 3.2.1.23). Catalysed by beta-galactosidase: GSU68_17400.
* Sucrose => D-Glucose + D-Fructose. Sucrose + H2O <=> D-Fructose + D-Glucose (R00801, EC 3.2.1.20). Catalysed by alpha-glucosidase: GSU68_04120.
* D-Glucose 1-phosphate <=> UDP-glucose. UTP + D-Glucose 1-phosphate <=> Diphosphate + UDP-glucose (R00289, EC 2.7.7.9). Catalysed by UTP--glucose-1-phosphate uridylyltransferase: galU (GSU68_12635).

The pathway described above: Galactose metabolism - Rathayibacter sp. VKM Ac-2759
KEGG pathway rath00052
Class: Metabolism > Carbohydrate metabolism

Modules complete in this genome
* Galactose degradation, Leloir pathway, galactose => alpha-D-glucose-1P (M00632)
* UDP-Gal biosynthesis, Gal => UDP-Gal (M00554)
